Dimethylallyl diphosphate biosynthesis in Vreelandella salicampi

Class: Isoprenoid biosynthesis. Proteins placed by automatic annotation (unreviewed entries).

Sub-pathway: dimethylallyl diphosphate from (2E)-4-hydroxy-3-methylbutenyl diphosphate
Step 1 of 1: 4-hydroxy-3-methylbut-2-enyl diphosphate reductase (EC 1.17.7.4). Genes: ispH (HZS81_06835, A0A7Z0LK69)
  dimethylallyl diphosphate + 2 oxidized [2Fe-2S]-[ferredoxin] + H2O = (2E)-4-hydroxy-3-methylbut-2-enyl diphosphate + 2 reduced [2Fe-2S]-[ferredoxin] + 2 H(+) [RHEA:24825]
  isopentenyl diphosphate + 2 oxidized [2Fe-2S]-[ferredoxin] + H2O = (2E)-4-hydroxy-3-methylbut-2-enyl diphosphate + 2 reduced [2Fe-2S]-[ferredoxin] + 2 H(+) [RHEA:24488]
